Purine catabolism in Fusobacterium nucleatum subsp animalis 11 3 2
Subsystem of AGORA2 Fusobacterium nucleatum subsp animalis 11 3 2, a genome-scale metabolic model of Fusobacterium nucleatum subsp animalis 11 3 2, version 2.01. It holds 11 reactions and 12 genes.

- 5-amino-1-(5-phospho-D-ribosyl)imidazole-4-carboxylate + H+ -> 5-amino-1-(5-phospho-D-ribosyl)imidazole + CO2 in the cytosol. 5aizc decarboxylase (EC 4.1.1.21), encoded by (HMPREF0401_RS09430 and unknown gene) or HMPREF0401_RS09430.
- 5-Hydroxyisourate + H2O <-> 5-Hydroxy-2-oxo-4-ureido-2,5-dihydro-1H-imidazole-5-carboxylate + H+ in the cytosol. 5-Hydroxyisourate amidohydrolase, encoded by HMPREF0401_RS06515 or WP_008693135.1.
- allantoate + H2O <-> (-)-Ureidoglycolate + Urea in the cytosol. Allantoate amidinohydrolase (EC 3.5.3.4), encoded by WP_008691857.1.
- Nebularine + phosphate <-> Purine + alpha-D-Ribose 1-phosphate in the cytosol. Purine nucleoside:orthophosphate ribosyltransferase, encoded by WP_008693080.1.
- Guanosine + phosphate <-> Guanine + alpha-D-Ribose 1-phosphate in the cytosol. Purine-Nucleoside Phosphorylase (Guanosine) (EC 2.4.2.1, 2.4.2.15), encoded by HMPREF0401_RS06575 or WP_008693080.1 or WP_032840319.1.
- Deoxyguanosine + phosphate <-> 2-Deoxy-D-ribose 1-phosphate + Guanine in the cytosol. Purine-Nucleoside Phosphorylase (Deoxyguanosine) (EC 2.4.2.1, 2.4.2.4), encoded by HMPREF0401_RS06575 or WP_008693080.1.
- 2-deoxyadenosine + phosphate <-> 2-Deoxy-D-ribose 1-phosphate + Adenine in the cytosol. Purine-Nucleoside Phosphorylase (Deoxyadenosine) (EC 2.4.2.1), encoded by HMPREF0401_RS06575 or WP_008693080.1.
- Deoxyinosine + phosphate <-> 2-Deoxy-D-ribose 1-phosphate + Hypoxanthine in the cytosol. Purine-Nucleoside Phosphorylase (Deoxyinosine) (EC 2.4.2.1, 2.4.2.4), encoded by HMPREF0401_RS06575 or WP_008693080.1.
- Inosine + phosphate <-> Hypoxanthine + alpha-D-Ribose 1-phosphate in the cytosol. Purine-Nucleoside Phosphorylase (Inosine) (EC 2.4.2.1, 2.4.2.15), encoded by HMPREF0401_RS06575 or WP_008693080.1 or WP_032840319.1.
- Diphosphate + Xanthosine 5-phosphate <-> 5-Phospho-alpha-D-ribose 1-diphosphate + Xanthine in the cytosol. Xanthine phosphoribosyltransferase, reversible (EC 2.4.2.22, 2.4.2.8), encoded by HMPREF0401_RS06720.
- H2O + NAD+ + Xanthine -> H+ + NADH + Urate in the cytosol. Xanthine:NAD+ Oxidoreductase (EC 1.17.1.4), encoded by (HMPREF0401_RS14065 or HMPREF0401_RS14060) and HMPREF0401_RS01805 and HMPREF0401_RS01800.